AGORA2 Paeniclostridium sordellii SSCC18392: Purine synthesis
Organism: Paeniclostridium sordellii SSCC18392
11 reactions and 9 genes.
Reactions are grouped by the subsystem they have in other AGORA2 strains.

reaction | equation | compartment | EC | gene rule | PMID
adenylsuccinate lyase | N6-(1,2-Dicarboxyethyl)-AMP <-> AMP + Fumarate | cytoplasm | 4.3.2.2 | Paeniclostridium_sordellii_SSCC18392__.RAST.CDS.1892 | -
adenylosuccinate lyase | (S)-2-[5-Amino-1-(5-phospho-D-ribosyl)imidazole-4-carboxamido]succinate <-> 5-Amino-1-(5-Phospho-D-ribosyl)imidazole-4-carboxamide + Fumarate | cytoplasm | 4.3.2.2 | Paeniclostridium_sordellii_SSCC18392__.RAST.CDS.1892 | -
Phosphoribosylaminoimidazolecarboxamide Formyltransferase | 10-Formyltetrahydrofolate + 5-Amino-1-(5-Phospho-D-ribosyl)imidazole-4-carboxamide <-> 5-Formamido-1-(5-phospho-D-ribosyl)imidazole-4-carboxamide + 5,6,7,8-Tetrahydrofolate | cytoplasm | 2.1.2.3 | Paeniclostridium_sordellii_SSCC18392__.RAST.CDS.3162 and Paeniclostridium_sordellii_SSCC18392__.RAST.CDS.3162 | -
IMP Cyclohydrolase | Water + IMP <-> 5-Formamido-1-(5-phospho-D-ribosyl)imidazole-4-carboxamide | cytoplasm | 2.1.2.3, 3.5.4.10 | Paeniclostridium_sordellii_SSCC18392__.RAST.CDS.3162 and Paeniclostridium_sordellii_SSCC18392__.RAST.CDS.3162 | -
Glutamine Phosphoribosyldiphosphate Amidotransferase | L-glutamine + Water + 5-Phospho-alpha-D-ribose 1-diphosphate -> L-glutamate + Diphosphate + 5-Phospho-beta-D-ribosylamine | cytoplasm | 2.4.2.14 | Paeniclostridium_sordellii_SSCC18392__.RAST.CDS.3165 | -
phosphoribosylglycinamide synthetase | ATP + Glycine + 5-Phospho-beta-D-ribosylamine -> ADP + N1-(5-Phospho-D-ribosyl)glycinamide + proton + hydrogenphosphate | cytoplasm | 6.3.4.13 | Paeniclostridium_sordellii_SSCC18392__.RAST.CDS.3161 | -
phosphoribosylglycinamide formyltransferase, irreversible | 10-Formyltetrahydrofolate + N1-(5-Phospho-D-ribosyl)glycinamide -> N2-Formyl-N1-(5-phospho-D-ribosyl)glycinamide + proton + 5,6,7,8-Tetrahydrofolate | cytoplasm | 2.1.2.2 | Paeniclostridium_sordellii_SSCC18392__.RAST.CDS.3163 | -
Phosphoribosylformylglycinamidine Synthase | ATP + N2-Formyl-N1-(5-phospho-D-ribosyl)glycinamide + L-glutamine + Water -> ADP + 2-(Formamido)-N1-(5-phospho-D-ribosyl)acetamidine + L-glutamate + proton + hydrogenphosphate | cytoplasm | 6.3.5.3 | Paeniclostridium_sordellii_SSCC18392__.RAST.CDS.3160 and unknown gene and Paeniclostridium_sordellii_SSCC18392__.RAST.CDS.3160 | -
phosphoribosylaminoimidazole synthase | ATP + 2-(Formamido)-N1-(5-phospho-D-ribosyl)acetamidine -> ADP + 5-amino-1-(5-phospho-D-ribosyl)imidazole + 2 proton + hydrogenphosphate | cytoplasm | 6.3.3.1 | Paeniclostridium_sordellii_SSCC18392__.RAST.CDS.3164 | -
Phosphoribosylaminoimidazole carboxylase | 5-amino-1-(5-phospho-D-ribosyl)imidazole + ATP + Bicarbonate -> 5-amino-1-(5-phospho-D-ribosyl)imidazole-4-carboxylate + ADP + proton + hydrogenphosphate | cytoplasm | 4.1.1.21 | Paeniclostridium_sordellii_SSCC18392__.RAST.CDS.3167 and unknown gene | -
phosphoribosylaminoimidazolesuccinocarboxamide synthase | 5-amino-1-(5-phospho-D-ribosyl)imidazole-4-carboxylate + L-aspartate + ATP -> (S)-2-[5-Amino-1-(5-phospho-D-ribosyl)imidazole-4-carboxamido]succinate + ADP + proton + hydrogenphosphate | cytoplasm | 6.3.2.6 | Paeniclostridium_sordellii_SSCC18392__.RAST.CDS.3166 | -